# Solute transport > primary active transport > P-type ATPase superfamily > P4 family > phospholipid flippase complex > P4-type ATPase component ALA

Organism: Aegilops tauschii
Source: MapMan bin assignment (PLAZA 5.0)

Genes assigned to this bin (9):
- AET2Gv20626900
- AET7Gv20572500
- AET4Gv20460000
- AET2Gv20428900
- AET1Gv20001800
- AET7Gv20897100
- AET3Gv20428300
- AET4Gv20452200
- AET1Gv20345300

Identifier: 24.1.2.4.1.1
Parent bin: Solute transport > primary active transport > P-type ATPase superfamily > P4 family > phospholipid flippase complex
